Menaquinone biosynthesis in Roseovarius gaetbuli

Class: Quinol/quinone metabolism. Proteins placed by automatic annotation (unreviewed entries).

Sub-pathway: menaquinol from 1,4-dihydroxy-2-naphthoate
Step 2 of 2: demethylmenaquinone methyltransferase (EC 2.1.1.163); 2-methoxy-6-polyprenyl-1,4-benzoquinol methylase (EC 2.1.1.201). Genes: ubiE_2 (ROG8370_03025, A0A1X6ZY76)
  a 2-demethylmenaquinol + S-adenosyl-L-methionine = a menaquinol + S-adenosyl-L-homocysteine + H(+) [RHEA:42640]
  a 2-methoxy-6-(all-trans-polyprenyl)benzene-1,4-diol + S-adenosyl-L-methionine = a 5-methoxy-2-methyl-3-(all-trans-polyprenyl)benzene-1,4-diol + S-adenosyl-L-homocysteine + H(+) [RHEA:28286]
